Fatty Acid Degradation in Novosphingobium lindaniclasticum LE124
Subsystem of EMBL GEMs Novosphingobium lindaniclasticum LE124, a genome-scale metabolic model of Novosphingobium lindaniclasticum LE124. It holds 3 reactions and 8 genes.
The model file names no subsystems; reactions are grouped by the subsystem or pathway that their identifiers have in BiGG, VMH, KEGG or MetaCyc, so a group may be only a fragment of its pathway.

1. Acyl-CoA dehydrogenase (butanoyl-CoA), EC 1.3.99.2
   Crotonoyl-CoA + H+ + NADH -> Butanoyl-CoA + NAD+  (cytosol)
   Genes: WP_021234428.1 or WP_021235036.1 or WP_021235857.1 or WP_031342475.1

2. Acyl-CoA dehydrogenase (hexanoyl-CoA), EC 1.3.1.44
   H+ + Trans-Hex-2-enoyl-CoA + NADH -> Hexanoyl-CoA (n-C6:0CoA) + NAD+  (cytosol)
   Genes: WP_021235036.1 or WP_021235857.1 or WP_021236214.1 or WP_031342475.1

3. Fatty acid  CoA ligase  tetradecanoate
   ATP + CoA + Tetradecanoate (n-C14:0) -> AMP + Diphosphate + Tetradecanoyl-CoA (n-C14:0CoA)  (cytosol)
   Genes: WP_021234653.1 or WP_021235103.1 or WP_052018413.1

Genes: WP_021234428.1, WP_021235036.1, WP_021235857.1, WP_031342475.1, WP_021236214.1, WP_021234653.1, WP_021235103.1, WP_052018413.1